Phytoene biosynthesis in Rhinocladiella mackenziei CBS 650.93

Class: Carotenoid biosynthesis. Proteins placed by automatic annotation (unreviewed entries).

Sub-pathway: all-trans-phytoene from geranylgeranyl diphosphate
Step 1 of 1: lycopene beta-cyclase (EC 5.5.1.19). Genes: Z518_04127 (A0A0D2H6W7)
  all-trans-lycopene = gamma-carotene [RHEA:32219]
  gamma-carotene = all-trans-beta-carotene [RHEA:32239]
